# Photosynthesis > photophosphorylation > linear electron flow > ferredoxin-NADP reductase (FNR) activity > FNR membrane-tethering

Organism: Daucus carota
Source: MapMan bin assignment (PLAZA 5.0)

Photosynthesis > photophosphorylation > linear electron flow > ferredoxin-NADP reductase (FNR) activity > FNR membrane-tethering > FNR-recruitment protein (TROL) (1):
- DCAR_008656

Photosynthesis > photophosphorylation > linear electron flow > ferredoxin-NADP reductase (FNR) activity > FNR membrane-tethering > FNR-interacting protein (TIC62) (1):
DCAR_022090

Identifier: 1.1.5.2.2
Parent bin: Photosynthesis > photophosphorylation > linear electron flow > ferredoxin-NADP reductase (FNR) activity
Child terms with annotated genes: Photosynthesis > photophosphorylation > linear electron flow > ferredoxin-NADP reductase (FNR) activity > FNR membrane-tethering > FNR-recruitment protein (TROL) (1); Photosynthesis > photophosphorylation > linear electron flow > ferredoxin-NADP reductase (FNR) activity > FNR membrane-tethering > FNR-interacting protein (TIC62) (1)
